A KEGG organism pathway
Organism: Candidatus Kinetoplastidibacterium stringomonadis (Prokaryotes > Bacteria > Betaproteobacteria > Kinetoplastidibacterium)
Genes are placed on KEGG's reference pathway by orthology. The organism may not use every step.

## Interactions and regulation (reference wiring, genes placed by orthology)
beta-Lactam antibiotics inhibits CONE_0140 [mrcA] and CONE_0094 [mrdA].

## Genes
CONE_0140: penicillin-binding protein 1A [K05366; EC 2.4.99.28, 3.4.16.4]
CONE_0094: penicillin-binding protein 2 [K05515; EC 3.4.16.4]

This pathway is beta-Lactam resistance - Candidatus Kinetoplastidibacterium stringomonadis.
KEGG pathway kon01501
Class: Human Diseases > Drug resistance: antimicrobial
